Pathway: Valine, leucine and isoleucine degradation - Qipengyuania profunda
KEGG pathway qpr00280
Organism: Qipengyuania profunda (Prokaryotes > Bacteria > Alphaproteobacteria > Qipengyuania)
The steps and any description are KEGG's general ones. This genome's genes are matched to them by orthology.
Only part of this genome's gene assignments is listed here.
Class: Metabolism > Amino acid metabolism

Propanoyl-CoA metabolism, propanoyl-CoA => succinyl-CoA (module M00741, partly present)
(1) Propanoyl-CoA => (S)-Methylmalonyl-CoA. Reaction R01859.
(2) (S)-Methylmalonyl-CoA <=> (R)-Methylmalonyl-CoA. (R)-Methylmalonyl-CoA <=> (S)-Methylmalonyl-CoA (R02765, EC 5.1.99.1). Catalysed by methylmalonyl-CoA/ethylmalonyl-CoA epimerase: mce (SD421_12125).
(3) (R)-Methylmalonyl-CoA <=> Succinyl-CoA (R00833, EC 5.4.99.2). Catalysed by methylmalonyl-CoA mutase: scpA (SD421_12110).

Further reactions
  L-Leucine <=> 4-Methyl-2-oxopentanoate. L-Leucine + 2-Oxoglutarate <=> 4-Methyl-2-oxopentanoate + L-Glutamate (R01090, EC 2.6.1.42). Catalysed by branched-chain amino acid aminotransferase: SD421_12145.
  [Dihydrolipoyllysine-residue (2-methylpropanoyl)transferase] S-(3-methylbutanoyl)dihydrolipoyllysine => 3-Methylbutanoyl-CoA + Enzyme N6-(dihydrolipoyl)lysine. 3-Methylbutanoyl-CoA + Enzyme N6-(dihydrolipoyl)lysine <=> CoA + [Dihydrolipoyllysine-residue (2-methylpropanoyl)transferase] S-(3-methylbutanoyl)dihydrolipoyllysine (R04097, EC 2.3.1.168). Catalysed by 2-oxoisovalerate dehydrogenase E2 component (dihydrolipoyl transacylase): SD421_11835.
  Enzyme N6-(dihydrolipoyl)lysine => Enzyme N6-(lipoyl)lysine. Enzyme N6-(dihydrolipoyl)lysine + NAD+ <=> Enzyme N6-(lipoyl)lysine + NADH + H+ (R07618, EC 1.8.1.4). Catalysed by dihydrolipoyl dehydrogenase: lpdA (SD421_08965), lpdA (SD421_10755).
  3-Methylbutanoyl-CoA => 3-Methylcrotonyl-CoA. 3-Methylbutanoyl-CoA + FAD <=> 3-Methylcrotonyl-CoA + FADH2 (R04095, EC 1.3.8.7). Catalysed by acyl-CoA dehydrogenase: SD421_04225, SD421_05205, SD421_06285, SD421_07180, SD421_15805.
  L-Leucine <=> 4-Methyl-2-oxopentanoate. L-Leucine + H2O + NAD+ <=> 4-Methyl-2-oxopentanoate + Ammonia + NADH + H+ (R01088, EC 1.4.1.9). Catalysed by leucine dehydrogenase: SD421_12405.
  [Dihydrolipoyllysine-residue (2-methylpropanoyl)transferase] S-(2-methylbutanoyl)dihydrolipoyllysine => (S)-2-Methylbutanoyl-CoA + Enzyme N6-(dihydrolipoyl)lysine. (S)-2-Methylbutanoyl-CoA + Enzyme N6-(dihydrolipoyl)lysine <=> CoA + [Dihydrolipoyllysine-residue (2-methylpropanoyl)transferase] S-(2-methylbutanoyl)dihydrolipoyllysine (R03174, EC 2.3.1.168). Catalysed by 2-oxoisovalerate dehydrogenase E2 component (dihydrolipoyl transacylase): SD421_11835.
  (S)-2-Methylbutanoyl-CoA => 2-Methylbut-2-enoyl-CoA. (S)-2-Methylbutanoyl-CoA + Acceptor <=> 2-Methylbut-2-enoyl-CoA + Reduced acceptor (R03172, EC 1.3.8.7). Catalysed by acyl-CoA dehydrogenase: SD421_04225, SD421_05205, SD421_06285, SD421_07180, SD421_15805.
  2-Methylbut-2-enoyl-CoA => (2S,3S)-3-Hydroxy-2-methylbutanoyl-CoA. (2S,3S)-3-Hydroxy-2-methylbutanoyl-CoA <=> 2-Methylbut-2-enoyl-CoA + H2O (R04204, EC 4.2.1.17). Catalysed by enoyl-CoA hydratase: SD421_15280.
  2-Methylacetoacetyl-CoA => Propanoyl-CoA + Acetyl-CoA. Propanoyl-CoA + Acetyl-CoA <=> CoA + 2-Methylacetoacetyl-CoA (R00927, EC 2.3.1.16). Catalysed by acetyl-CoA acyltransferase: SD421_03480, SD421_14225.
  Acetyl-CoA <=> Acetoacetyl-CoA. 2 Acetyl-CoA <=> CoA + Acetoacetyl-CoA (R00238, EC 2.3.1.16, 2.3.1.9). Catalysed by acetyl-CoA C-acetyltransferase: SD421_03530, SD421_07585, SD421_10310, SD421_12190; acetyl-CoA acyltransferase: SD421_03480, SD421_14225.
  [Dihydrolipoyllysine-residue (2-methylpropanoyl)transferase] S-(2-methylpropanoyl)dihydrolipoyllysine => 2-Methylpropanoyl-CoA + Enzyme N6-(dihydrolipoyl)lysine. 2-Methylpropanoyl-CoA + Enzyme N6-(dihydrolipoyl)lysine <=> CoA + [Dihydrolipoyllysine-residue (2-methylpropanoyl)transferase] S-(2-methylpropanoyl)dihydrolipoyllysine (R02662, EC 2.3.1.168). Catalysed by 2-oxoisovalerate dehydrogenase E2 component (dihydrolipoyl transacylase): SD421_11835.
  2-Methylpropanoyl-CoA => 2-Methylprop-2-enoyl-CoA. 2-Methylpropanoyl-CoA + Acceptor <=> 2-Methylprop-2-enoyl-CoA + Reduced acceptor (R02661, EC 1.3.8.7). Catalysed by acyl-CoA dehydrogenase: SD421_04225, SD421_05205, SD421_06285, SD421_07180, SD421_15805.
  2-Methylprop-2-enoyl-CoA => (S)-3-Hydroxyisobutyryl-CoA. 2-Methylprop-2-enoyl-CoA + H2O <=> (S)-3-Hydroxyisobutyryl-CoA (R04224, EC 4.2.1.17). Catalysed by enoyl-CoA hydratase: SD421_15280.
  (S)-3-Hydroxyisobutyrate <=> (S)-Methylmalonate semialdehyde. (S)-3-Hydroxyisobutyrate + NAD+ <=> (S)-Methylmalonate semialdehyde + NADH + H+ (R05066, EC 1.1.1.31). Catalysed by 3-hydroxyisobutyrate dehydrogenase: mmsB (SD421_15285).
  (S)-Methylmalonate semialdehyde => Methylmalonate. (S)-Methylmalonate semialdehyde + NAD+ + H2O <=> Methylmalonate + NADH + H+ (R03869, EC 1.2.1.3). Catalysed by aldehyde dehydrogenase (NAD+): SD421_15795.
  3-Methylcrotonyl-CoA <=> 3-Hydroxyisovaleryl-CoA. 3-Hydroxyisovaleryl-CoA <=> 3-Methylcrotonyl-CoA + H2O (R04137, EC 4.2.1.17). Catalysed by enoyl-CoA hydratase: SD421_15280.
  L-Valine <=> 3-Methyl-2-oxobutanoic acid. L-Valine + 2-Oxoglutarate <=> 3-Methyl-2-oxobutanoic acid + L-Glutamate (R01214, EC 2.6.1.42). Catalysed by branched-chain amino acid aminotransferase: SD421_12145.
  L-Valine <=> 3-Methyl-2-oxobutanoic acid. L-Valine + H2O + NAD+ <=> 3-Methyl-2-oxobutanoic acid + Ammonia + NADH + H+ (R01434, EC 1.4.1.9). Catalysed by leucine dehydrogenase: SD421_12405.
  L-Isoleucine <=> (S)-3-Methyl-2-oxopentanoic acid. L-Isoleucine + 2-Oxoglutarate <=> (S)-3-Methyl-2-oxopentanoic acid + L-Glutamate (R02199, EC 2.6.1.42). Catalysed by branched-chain amino acid aminotransferase: SD421_12145.
